Putrescine degradation in Zosterops hypoxanthus

Class: Amine and polyamine degradation. Proteins placed by automatic annotation (unreviewed entries).

Sub-pathway: N-acetylputrescine from putrescine
Step 1 of 1: diamine N-acetyltransferase (EC 2.3.1.57). Genes: Sat1 (ZOSHYP_R02054, A0A7L2L4M6)
  an alkane-alpha,omega-diamine + acetyl-CoA = an N-acetylalkane-alpha,omega-diamine + CoA + H(+) [RHEA:11116]
  spermidine + acetyl-CoA = N(1)-acetylspermidine + CoA + H(+) [RHEA:28150]
  spermine + acetyl-CoA = N(1)-acetylspermine + CoA + H(+) [RHEA:33099]
